N(7)-methylguanine-tRNA biosynthesis in Aspergillus niger CBS 513.88

Class: tRNA modification. Proteins placed by automatic annotation (unreviewed entries).

Other members. Genes: An01g04230 (A2Q8G2)
